Organism: Zostera marina
Source: MapMan bin assignment (PLAZA 5.0)

Nicotinate transporter (1):
Zosma03g06770

Organic cation transporter (5):
Zosma01g00880, Zosma01g02720, Zosma03g22550, Zosma04g18040, Zosma05g03460

MapMan bin: Solute transport > carrier-mediated transport > MFS superfamily > OCT family
Identifier: 24.2.2.3
Parent bin: Solute transport > carrier-mediated transport > MFS superfamily
Child terms with annotated genes: Solute transport > carrier-mediated transport > MFS superfamily > OCT family > nicotinate transporter (NiaP) (1); Solute transport > carrier-mediated transport > MFS superfamily > OCT family > organic cation transporter (OCT) (5)
